# beta-Lactam resistance - Candidatus Nitricoxidivorans perseverans
KEGG pathway npv01501
Organism: Candidatus Nitricoxidivorans perseverans (Prokaryotes > Bacteria > Betaproteobacteria > Nitricoxidivorans)
Projected from a reference pathway through KEGG orthologs, so not all of it need apply to this organism.
Class: Human Diseases > Drug resistance: antimicrobial

Interactions and regulation (reference wiring, genes placed by orthology)
- Key: -> activation, -| inhibition, => induced expression, =| repressed expression, --- binding, -+- dissociation, ..> indirect effect, -/- lost interaction, ... state change.
- beta-Lactam antibiotics -| OHM77_11435 [mrcA]; mrdA; OHM77_11985 [ftsI]; the complex of OHM77_08105 [acrB]/OHM77_11415 [acrB]/OHM77_11885 [acrB] + OHM77_08100 [acrA]/OHM77_11420 [acrA]/OHM77_11880 [acrA] + OHM77_00305 [tolC]/OHM77_08075 [tolC]
- beta-Lactam antibiotics -> OHM77_09730 [ampG] (indirect effect)
- OHM77_09730 [ampG] -> nagZ (indirect effect)

Genes
- OHM77_09730: AmpG family muropeptide MFS transporter [K08218]
- nagZ (OHM77_03255): beta-N-acetylhexosaminidase [K01207; EC 3.2.1.52]
- OHM77_08100: efflux RND transporter periplasmic adaptor subunit [K03585]
- OHM77_11420: efflux RND transporter periplasmic adaptor subunit [K03585]
- OHM77_11880: efflux RND transporter periplasmic adaptor subunit [K03585]
- OHM77_08105: efflux RND transporter permease subunit [K18138]
- OHM77_11415: efflux RND transporter permease subunit [K18138]
- OHM77_11885: efflux RND transporter permease subunit [K18138]
- OHM77_00305: TolC family protein [K12340]
- OHM77_08075: TolC family outer membrane protein [K12340]
- OHM77_11435: penicillin-binding protein 1A [K05366; EC 2.4.99.28, 3.4.16.4]
- mrdA (OHM77_09570): penicillin-binding protein 2 [K05515; EC 3.4.16.4]
- OHM77_11985: penicillin-binding protein 2 [K03587; EC 3.4.16.4]
